MapMan bin: Vesicle trafficking > ER export trafficking > Coat protein II (COPII) coatomer machinery > coat protein recruiting
Species: Chara braunii
Database: MapMan bin assignment (PLAZA 5.0)
Identifier: 22.1.1.2
Parent bin: Vesicle trafficking > ER export trafficking > Coat protein II (COPII) coatomer machinery
Child terms with annotated genes: Vesicle trafficking > ER export trafficking > Coat protein II (COPII) coatomer machinery > coat protein recruiting > small GTPase (Sar1) (1); Vesicle trafficking > ER export trafficking > Coat protein II (COPII) coatomer machinery > coat protein recruiting > Sar1-GTPase-regulating protein (Sec16) (1)

Vesicle trafficking > ER export trafficking > Coat protein II (COPII) coatomer machinery > coat protein recruiting > small GTPase (Sar1) (1):
CBR_g55006

Vesicle trafficking > ER export trafficking > Coat protein II (COPII) coatomer machinery > coat protein recruiting > Sar1-GTPase-regulating protein (Sec16) (1):
CBR_g21774
